Pathway: Sphingolipid metabolism - Peterkaempfera bronchialis
KEGG pathway stri00600
Organism: Peterkaempfera bronchialis (Prokaryotes > Bacteria > Actinomycetota > Peterkaempfera)
Derived from the reference map by orthology, which does not show that the pathway is active here.
Class: Metabolism > Lipid metabolism

Reactions:
  Digalactosylceramide => Galactosylceramide. Digalactosylceramide + H2O <=> Galactosylceramide + D-Galactose (R04019, EC 3.2.1.22). Catalysed by alpha-galactosidase: C7M71_004910, C7M71_004370.
  Glucosylceramide => N-Acylsphingosine. Glucosylceramide + H2O <=> D-Glucose + N-Acylsphingosine (R01498, EC 3.2.1.45). Catalysed by glucosylceramidase: C7M71_002395, C7M71_002400, C7M71_003580.
  Lactosylceramide => Glucosylceramide. Lactosylceramide + H2O <=> Glucosylceramide + D-Galactose (R03355, EC 3.2.1.23). Catalysed by beta-galactosidase: C7M71_003860.
  Gangliotriaosylceramide-II3 sulfate => Lactosylceramide sulfate. Gangliotriaosylceramide-II3 sulfate + H2O <=> Lactosylceramide sulfate + N-Acetyl-D-galactosamine (R12963, EC 3.2.1.52). Catalysed by hexosaminidase: C7M71_010300, C7M71_025935.
  Globoside => alpha-D-Galactosyl-(1->4)-beta-D-galactosyl-(1->4)-beta-D-glucosyl-(1<->1)-ceramide. alpha-D-Galactosyl-(1->4)-beta-D-galactosyl-(1->4)-beta-D-glucosyl-(1<->1)-ceramide + N-Acetyl-D-galactosamine <=> Globoside + H2O (R04184, EC 3.2.1.52). Catalysed by hexosaminidase: C7M71_010300, C7M71_025935.
  alpha-D-Galactosyl-(1->4)-beta-D-galactosyl-(1->4)-beta-D-glucosyl-(1<->1)-ceramide => Lactosylceramide. alpha-D-Galactosyl-(1->4)-beta-D-galactosyl-(1->4)-beta-D-glucosyl-(1<->1)-ceramide + H2O <=> D-Galactose + Lactosylceramide (R03618, EC 3.2.1.22). Catalysed by alpha-galactosidase: C7M71_004910, C7M71_004370.
  N-Acetyl-D-galactosaminyl-(N-acetylneuraminyl)-D-galactosyl-D-glucosylceramide => GM3. N-Acetyl-D-galactosaminyl-(N-acetylneuraminyl)-D-galactosyl-D-glucosylceramide + H2O <=> GM3 + N-Acetyl-D-galactosamine (R04586, EC 3.2.1.52). Catalysed by hexosaminidase: C7M71_010300, C7M71_025935.
  GA2 => Lactosylceramide. GA2 + H2O <=> Lactosylceramide + N-Acetyl-D-galactosamine (R03492, EC 3.2.1.52). Catalysed by hexosaminidase: C7M71_010300, C7M71_025935.
  D-Glucosylsphingosine => Sphingosine. D-Glucosylsphingosine + H2O <=> D-Glucose + Sphingosine (R13178, EC 3.2.1.45). Catalysed by glucosylceramidase: C7M71_002395, C7M71_002400, C7M71_003580.
